One subsystem of EMBL GEMs Entomoplasma somnilux ATCC 49194, a genome-scale metabolic model of Entomoplasma somnilux ATCC 49194: 5 reactions and 1 gene.
The model file names no subsystems; reactions are grouped by the subsystem or pathway that their identifiers have in BiGG, VMH, KEGG or MetaCyc, so a group may be only a fragment of its pathway.

1. Benzoylsuccinyl-CoA thiolase
   CoA + 4 H+ + O-Succinylbenzoyl-CoA <=> Succinyl-CoA + Benzoyl-CoA  (cytosol)

2. Benzaldehyde dehydrogenase, EC 1.2.1.29
   H2O + NAD+ + Benzaldehyde => 2 H+ + NADH + Benzoate  (cytosol)
   Genes: WP_024863877.1

3. VNDH 2, EC 1.2.1.64
   H2O + NAD+ + 4-Hydroxybenzaldehyde => 4-Hydroxybenzoate + 2 H+ + NADH  (cytosol)
   Genes: WP_024863877.1

4. 4-hydroxybenzoate--coenzyme A ligase, EC 6.2.1.27
   4-Hydroxybenzoate + ATP + CoA => AMP + Diphosphate + 4 hydroxybenoyl CoA  (cytosol)

5. 4-hydroxybenzoylCoA reducatse
   6 H+ + 4 hydroxybenoyl CoA + Ferredoxin (reduced form 4:2) => H2O + Benzoyl-CoA + Ferredoxin (oxidized form 4:2)  (cytosol)

Subsystem: Aromatic Compound degradation